L-lysine biosynthesis via AAA pathway in Salipiger bermudensis HTCC2601

Class: Amino-acid biosynthesis. Proteins placed by automatic annotation (unreviewed entries).

Sub-pathway: L-lysine from L-alpha-aminoadipate (fungal route)
Step 3 of 3: saccharopine dehydrogenase (NAD(+), L-lysine-forming) (EC 1.5.1.7). Genes: R2601_17779 (Q0FRV1)
  L-saccharopine + NAD(+) + H2O = L-lysine + 2-oxoglutarate + NADH + H(+) [RHEA:12440]
